LPS core biosynthesis in Brachyspira hyodysenteriae WA1

Class: Bacterial outer membrane biogenesis. Proteins placed by automatic annotation (unreviewed entries).

Member: lipid IVA 3-deoxy-D-manno-octulosonic acid transferase (EC 2.4.99.12). Genes: kdtA (BHWA1_00157, A0A3B6V805)
  lipid IVA (E. coli) + CMP-3-deoxy-beta-D-manno-octulosonate = alpha-Kdo-(2->6)-lipid IVA (E. coli) + CMP + H(+) [RHEA:28066]
